# Butanoate metabolism - Acinetobacter portensis
KEGG pathway apot00650
Organism: Acinetobacter portensis (Prokaryotes > Bacteria > other Gammaproteobacteria > Acinetobacter)
Genes are placed on KEGG's reference pathway by orthology. The organism may not use every step.
Class: Metabolism > Carbohydrate metabolism

[Reactions]
- Acetyl-CoA <=> Acetoacetyl-CoA. 2 Acetyl-CoA <=> CoA + Acetoacetyl-CoA (R00238, EC 2.3.1.9). Catalysed by acetyl-CoA C-acetyltransferase: MZO21_02850, MZO21_05930, MZO21_09860.
- Succinate <=> Fumarate. Quinone + Succinate <=> Hydroquinone + Fumarate (R02164, EC 1.3.5.1). Catalysed by succinate dehydrogenase flavoprotein subunit: MZO21_09070; succinate dehydrogenase iron-sulfur subunit: MZO21_09065; succinate dehydrogenase cytochrome b subunit: sdhC (MZO21_09080); succinate dehydrogenase membrane anchor subunit: sdhD (MZO21_09075).
- Pyruvate => (S)-2-Acetolactate. (S)-2-Acetolactate + CO2 <=> 2 Pyruvate (R00226, EC 2.2.1.6). Catalysed by acetolactate synthase I/II/III large subunit: MZO21_02400; acetolactate synthase I/III small subunit: ilvN (MZO21_02405).
- Butanal => Butanoyl-CoA. Butanal + CoA + NAD+ <=> Butanoyl-CoA + NADH + H+ (R01172, EC 1.2.1.10, 1.2.1.87). Catalysed by acetaldehyde/propanal dehydrogenase: MZO21_10845.
- Crotonoyl-CoA <=> (S)-3-Hydroxybutanoyl-CoA. (S)-3-Hydroxybutanoyl-CoA <=> Crotonoyl-CoA + H2O (R03026, EC 4.2.1.17). Catalysed by 3-hydroxyacyl-CoA dehydrogenase / enoyl-CoA hydratase / 3-hydroxybutyryl-CoA epimerase: MZO21_09865; 3-hydroxyacyl-CoA dehydrogenase / enoyl-CoA hydratase / 3-hydroxybutyryl-CoA epimerase / enoyl-CoA isomerase: fadB (MZO21_11330).
- (S)-3-Hydroxybutanoyl-CoA <=> Acetoacetyl-CoA. (S)-3-Hydroxybutanoyl-CoA + NAD+ <=> Acetoacetyl-CoA + NADH + H+ (R01975, EC 1.1.1.35). Catalysed by 3-hydroxyacyl-CoA dehydrogenase / enoyl-CoA hydratase / 3-hydroxybutyryl-CoA epimerase: MZO21_09865; 3-hydroxyacyl-CoA dehydrogenase / enoyl-CoA hydratase / 3-hydroxybutyryl-CoA epimerase / enoyl-CoA isomerase: fadB.
- (S)-3-Hydroxybutanoyl-CoA <=> (R)-3-Hydroxybutanoyl-CoA (R03276, EC 5.1.2.3). Catalysed by 3-hydroxyacyl-CoA dehydrogenase / enoyl-CoA hydratase / 3-hydroxybutyryl-CoA epimerase: MZO21_09865; 3-hydroxyacyl-CoA dehydrogenase / enoyl-CoA hydratase / 3-hydroxybutyryl-CoA epimerase / enoyl-CoA isomerase: fadB.
- Succinyl-CoA <=> Succinate. Succinyl-CoA + Acetate <=> Acetyl-CoA + Succinate (R10343, EC 2.8.3.18). Catalysed by succinyl-CoA:acetate CoA-transferase: MZO21_01005.
